Organism: Kangiella spongicola. Proteins placed by automatic annotation (unreviewed entries).

Sub-pathway: 1-deoxy-D-xylulose 5-phosphate from D-glyceraldehyde 3-phosphate and pyruvate
Step 1 of 1: 1-deoxy-D-xylulose-5-phosphate synthase (EC 2.2.1.7). Genes: dxs (DL796_08560, A0A318D2J9)
  D-glyceraldehyde 3-phosphate + pyruvate + H(+) = 1-deoxy-D-xylulose 5-phosphate + CO2 [RHEA:12605]

Pathway: 1-deoxy-D-xylulose 5-phosphate biosynthesis (metabolic intermediate biosynthesis) in Kangiella spongicola.
